Phenylalanine, tyrosine and tryptophan biosynthesis - Corynebacterium efficiens
KEGG pathway cef00400
Organism: Corynebacterium efficiens (Prokaryotes > Bacteria > Actinomycetota > Corynebacterium)
The steps and any description are KEGG's general ones. This genome's genes are matched to them by orthology.
Class: Metabolism > Amino acid metabolism

Shikimate pathway, phosphoenolpyruvate + erythrose-4P => chorismate (module M00022, complete in this genome)
(1) Phosphoenolpyruvate + D-Erythrose 4-phosphate => 2-Dehydro-3-deoxy-D-arabino-heptonate 7-phosphate. Phosphoenolpyruvate + D-Erythrose 4-phosphate + H2O <=> 2-Dehydro-3-deoxy-D-arabino-heptonate 7-phosphate + Orthophosphate (R01826, EC 2.5.1.54). Catalysed by 3-deoxy-7-phosphoheptulonate synthase: aroG (CE1054), CE2073.
(2) 2-Dehydro-3-deoxy-D-arabino-heptonate 7-phosphate => 3-Dehydroquinate. 2-Dehydro-3-deoxy-D-arabino-heptonate 7-phosphate <=> 3-Dehydroquinate + Orthophosphate (R03083, EC 4.2.3.4). Catalysed by 3-dehydroquinate synthase: aroB (CE1740).
(3) 3-Dehydroquinate <=> 3-Dehydroshikimate. 3-Dehydroquinate <=> 3-Dehydroshikimate + H2O (R03084, EC 4.2.1.10). Catalysed by 3-dehydroquinate dehydratase II: aroQ (CE0442), aroQ (CE1739).
(4) 3-Dehydroshikimate <=> Shikimate. Shikimate + NADP+ <=> 3-Dehydroshikimate + NADPH + H+ (R02413, EC 1.1.1.25). Catalysed by shikimate dehydrogenase: CE1194.
(5) Shikimate => Shikimate 3-phosphate. ATP + Shikimate <=> ADP + Shikimate 3-phosphate (R02412, EC 2.7.1.71). Catalysed by shikimate kinase: aroK (CE1741).
(6) Shikimate 3-phosphate <=> 5-O-(1-Carboxyvinyl)-3-phosphoshikimate. Phosphoenolpyruvate + Shikimate 3-phosphate <=> Orthophosphate + 5-O-(1-Carboxyvinyl)-3-phosphoshikimate (R03460, EC 2.5.1.19). Catalysed by 3-phosphoshikimate 1-carboxyvinyltransferase: aroA (CE0779).
(7) 5-O-(1-Carboxyvinyl)-3-phosphoshikimate => Chorismate. 5-O-(1-Carboxyvinyl)-3-phosphoshikimate <=> Chorismate + Orthophosphate (R01714, EC 4.2.3.5). Catalysed by chorismate synthase: aroC (CE1743).

Tryptophan biosynthesis, chorismate => tryptophan (module M00023, complete in this genome)
(1) Chorismate => Anthranilate. Chorismate + Ammonia <=> Anthranilate + Pyruvate + H2O (R00985, EC 4.1.3.27). Catalysed by anthranilate synthase component I: trpE (CE2868); anthranilate synthase component II: trpG (CE2869). Alternatively: Chorismate + L-Glutamine <=> Anthranilate + Pyruvate + L-Glutamate (R00986, EC 4.1.3.27). Catalysed by anthranilate synthase component I: trpE; anthranilate synthase component II: trpG.
(2) Anthranilate <=> N-(5-Phospho-D-ribosyl)anthranilate. N-(5-Phospho-D-ribosyl)anthranilate + Diphosphate <=> Anthranilate + 5-Phospho-alpha-D-ribose 1-diphosphate (R01073, EC 2.4.2.18). Catalysed by anthranilate phosphoribosyltransferase: trpD (CE2870).
(3) N-(5-Phospho-D-ribosyl)anthranilate <=> 1-(2-Carboxyphenylamino)-1-deoxy-D-ribulose 5-phosphate (R03509, EC 5.3.1.24). Catalysed by indole-3-glycerol phosphate synthase / phosphoribosylanthranilate isomerase: trpC (CE2871); phosphoribosyl isomerase A: hisA (CE1996).
(4) 1-(2-Carboxyphenylamino)-1-deoxy-D-ribulose 5-phosphate <=> Indoleglycerol phosphate. 1-(2-Carboxyphenylamino)-1-deoxy-D-ribulose 5-phosphate <=> Indoleglycerol phosphate + CO2 + H2O (R03508, EC 4.1.1.48). Catalysed by indole-3-glycerol phosphate synthase: CE1991; indole-3-glycerol phosphate synthase / phosphoribosylanthranilate isomerase: trpC.
(5) Indoleglycerol phosphate <=> L-Tryptophan. L-Serine + Indoleglycerol phosphate <=> L-Tryptophan + D-Glyceraldehyde 3-phosphate + H2O (R02722, EC 4.2.1.20). Catalysed by tryptophan synthase alpha chain: trpA (CE2873); tryptophan synthase beta chain: trpB (CE2872), CE2880.

Phenylalanine biosynthesis, chorismate => phenylpyruvate => phenylalanine (module M00024, partly present)
(1) Chorismate <=> Prephenate (R01715, EC 5.4.99.5). Catalysed by chorismate mutase: CE0929.
(2) Prephenate => Phenylpyruvate. Prephenate <=> Phenylpyruvate + H2O + CO2 (R01373, EC 4.2.1.51). Catalysed by prephenate dehydratase: pheA (CE2732).
(3) Phenylpyruvate <=> L-Phenylalanine. L-Phenylalanine + 2-Oxoglutarate <=> Phenylpyruvate + L-Glutamate (R00694, EC 2.6.1.9). Catalysed by histidinol-phosphate aminotransferase: CE0193, hisC (CE2002), CE2136.

Tyrosine biosynthesis, chorismate => HPP => tyrosine (module M00025, partly present)
(1) Chorismate <=> Prephenate. Reaction R01715 (CE0929), as in step 1 of module M00024.
(2) Prephenate <=> 3-(4-Hydroxyphenyl)pyruvate. Prephenate + NAD+ <=> 3-(4-Hydroxyphenyl)pyruvate + CO2 + NADH + H+ (R01728, EC 1.3.1.12). Catalysed by prephenate dehydrogenase: CE0195.
(3) 3-(4-Hydroxyphenyl)pyruvate <=> L-Tyrosine. L-Tyrosine + 2-Oxoglutarate <=> 3-(4-Hydroxyphenyl)pyruvate + L-Glutamate (R00734, EC 2.6.1.9). Catalysed by histidinol-phosphate aminotransferase: CE0193, hisC, CE2136.

Further reactions
- L-Arogenate => L-Phenylalanine. L-Arogenate <=> L-Phenylalanine + H2O + CO2 (R00691, EC 4.2.1.51). Catalysed by prephenate dehydratase: pheA.
- 3-Dehydroshikimate => 3,4-Dihydroxybenzoate. 3-Dehydroshikimate <=> 3,4-Dihydroxybenzoate + H2O (R01627, EC 4.2.1.118). Catalysed by 3-dehydroshikimate dehydratase: CE0441.
- Shikimate <=> 3-Dehydroshikimate. Shikimate + NAD+ <=> 3-Dehydroshikimate + NADH + H+ (R06847, EC 1.1.1.24). Catalysed by quinate/shikimate dehydrogenase (NAD+): aroE (CE0443).
- Indoleglycerol phosphate <=> Indole. Indoleglycerol phosphate <=> Indole + D-Glyceraldehyde 3-phosphate (R02340, EC 4.2.1.20). Catalysed by tryptophan synthase alpha chain: trpA; tryptophan synthase beta chain: trpB, CE2880.
- Indole => L-Tryptophan. L-Serine + Indole <=> L-Tryptophan + H2O (R00674, EC 4.2.1.20). Catalysed by tryptophan synthase alpha chain: trpA; tryptophan synthase beta chain: trpB, CE2880.
- Quinate <=> 3-Dehydroquinate. Quinate + NAD+ <=> 3-Dehydroquinate + NADH + H+ (R01872, EC 1.1.1.24). Catalysed by quinate/shikimate dehydrogenase (NAD+): aroE.

Modules complete in this genome
- Shikimate pathway, phosphoenolpyruvate + erythrose-4P => chorismate (M00022)
- Tryptophan biosynthesis, chorismate => tryptophan (M00023)
